Organism: Anthoceros agrestis
Source: MapMan bin assignment (PLAZA 5.0)

Genes assigned to this bin (2):
- AagrBONN_evm.TU.Sc2ySwM_228.601
- AagrBONN_evm.TU.Sc2ySwM_362.248

MapMan bin: Solute transport > carrier-mediated transport > choline transporter (CHER/CTL1)
Identifier: 24.2.25
Parent bin: Solute transport > carrier-mediated transport
